Protein homeostasis > ubiquitin-proteasome system > ubiquitin-fold protein conjugation > HUB conjugation > ubiquitin-fold protein (HUB)
Dioscorea dumetorum, MapMan bin assignment (PLAZA 5.0)

Identifier: 19.2.2.4.1
Parent bin: Protein homeostasis > ubiquitin-proteasome system > ubiquitin-fold protein conjugation > HUB conjugation

Genes assigned to this bin (1):
- DDU088G0116
